Organism: Providencia alcalifaciens DSM 30120. Proteins placed by automatic annotation (unreviewed entries).

Sub-pathway: malonyl-CoA from acetyl-CoA
Step 1 of 1: biotin carboxylase (EC 6.3.4.14). Genes: accC (PROVALCAL_02126, B6XFJ4)
  N(6)-biotinyl-L-lysyl-[protein] + hydrogencarbonate + ATP = N(6)-carboxybiotinyl-L-lysyl-[protein] + ADP + phosphate + H(+) [RHEA:13501]
Step 1 of 1: acetyl-CoA carboxytransferase (EC 2.1.3.15). Genes: accA (PROVALCAL_01441, B6XDL8), accA (PROVALCAL_02922, B6XHT4), accD (PROVALCAL_03338, B6XIY9)
  N(6)-carboxybiotinyl-L-lysyl-[protein] + acetyl-CoA = N(6)-biotinyl-L-lysyl-[protein] + malonyl-CoA [RHEA:54728]

Pathway: malonyl-CoA biosynthesis (lipid metabolism) in Providencia alcalifaciens DSM 30120.
